MAPK cascade
Danio rerio pathway, WikiPathways WP422
This pathway was inferred from Homo sapiens pathway WP422.gpml (WP422_r137226) with a 91.0% conversion rate.
Classified as: mitogen activated protein kinase signaling pathway

The MAPK cascades are central signaling pathways that regulate a wide variety of stimulated cellular processes, including proliferation, differentiation, apoptosis and stress response. Therefore, dysregulation, or improper functioning of these cascades, is involved in the induction and progression of diseases such as cancer, diabetes, autoimmune diseases, and developmental abnormalities.

Proteins on this pathway have targeted assays available via the CPTAC Assay Portal

Interactions (the order is not curated; it follows the arrows of the diagram):
1. RTKs (grb2a:sos2:sos1 complex) is converted to (nras, hrasb, rras, kras)
2. (nras, hrasb, rras, kras) leads to (map3k3, map3k1, map3k12, map3k2) (dashed line)
3. (nras, hrasb, rras, kras) leads to (araf, braf, raf1a {P at Thr491})
4. (map3k3, map3k1, map3k12, map3k2) leads to (map2k1 {P at Ser222, P at Ser218}, map2k2a {P at Ser222, P at Ser226})
5. (map3k3, map3k1, map3k12, map3k2) leads to map2k7
6. (map3k3, map3k1, map3k12, map3k2) leads to map2k6
7. (map2k1 {P at Ser222, P at Ser218}, map2k2a {P at Ser222, P at Ser226}) leads to (mapk1 {P at Thr185, P at Tyr187}, mapk3 {P at Thr202, P at Tyr204})
8. (mapk1 {P at Thr185, P at Tyr187}, mapk3 {P at Thr202, P at Tyr204}) leads to (elk1, MAP2, mbpb)
9. (elk1, MAP2, mbpb) leads to Growth and mitogenesis (dashed line)
10. map2k7 leads to map2k4a
11. map2k4a leads to mapk10
12. mapk10 leads to jun
13. jun leads to [Apoptosis] (dashed line)
14. map2k6 leads to (mapk14b, mapk12b)
15. (mapk14b, mapk12b) leads to [Apoptosis] (dashed line)
16. (araf, braf, raf1a {P at Thr491}) leads to (map2k1 {P at Ser222, P at Ser218}, map2k2a {P at Ser222, P at Ser226})
17. Gq leads to plcb3
18. plcb3 leads to (nras, hrasb, rras, kras) (dashed line)
19. Gb and Gg leads to (nras, hrasb, rras, kras) (dashed line)
20. Gi leads to RapGAPII
21. rasa3 leads to (nras, hrasb, rras, kras)
22. (map2k4a, MAP2K3) leads to (mapk14b, mapk12b)
23. SIPA1 leads to Activated Rap1GAP (also taking part, side not shown in the drawing: GTP)
24. Activated Rap1GAP inhibits (nras, hrasb, rras, kras)
25. Activated Rap1GAP leads to SIPA1 + GDP

Also drawn, without a connecting line: lamtor3

Genes and proteins (32): mapk14b, jun, nras, map2k7, map3k3, map3k1, elk1, map2, map2k4a, hrasb, map3k12, mapk10, mbpb, mapk12b, map2k6, sipa1, rasa3, rras, kras, map3k2, plcb3, grb2a, sos2, sos1, araf, braf, raf1a, map2k1, mapk1, mapk3, lamtor3, map2k2a

Metabolites: GTP (CAS 2564-35-4), GDP (CAS 146-91-8)

Linked pathways: Apoptosis
Diagram labels: Stress activated pathway; p38 MAPK pathway; RTKs; Scaffold; Nucleus
Notes on components:
- SIPA1: not confirmed SwissProt ID - mu: SPA1 MOUSE
References:
- Orton RJ et al. (2008) Computational modelling reveals feedback redundancy within the epidermal growth factor receptor/extracellular-signal regulated kinase signalling pathway. IET Syst Biol. PMID 18681747
- Plotnikov A et al. (2011) The MAPK cascades: signaling components, nuclear roles and mechanisms of nuclear translocation. Biochim Biophys Acta. PMID 21167873